Pathway: Purine metabolism - Paralysiella testudinis
KEGG pathway ptes00230
Organism: Paralysiella testudinis (Prokaryotes > Bacteria > Betaproteobacteria > Paralysiella)
Genes are placed on KEGG's reference pathway by orthology. The organism may not use every step.
Class: Metabolism > Nucleotide metabolism

## De novo purine biosynthesis, PRPP + glutamine => IMP (module M00048, complete in this genome)
Step 1: 5-Phospho-alpha-D-ribose 1-diphosphate + L-Glutamine => 5-Phosphoribosylamine. 5-Phosphoribosylamine + Diphosphate + L-Glutamate <=> L-Glutamine + 5-Phospho-alpha-D-ribose 1-diphosphate + H2O (R01072, EC 2.4.2.14). Catalysed by amidophosphoribosyltransferase: purF (JQU52_09875).
Step 2: 5-Phosphoribosylamine => 5'-Phosphoribosylglycinamide. ATP + 5-Phosphoribosylamine + Glycine <=> ADP + Orthophosphate + 5'-Phosphoribosylglycinamide (R04144, EC 6.3.4.13). Catalysed by phosphoribosylamine---glycine ligase: purD (JQU52_03055).
Step 3: 5'-Phosphoribosylglycinamide => 5'-Phosphoribosyl-N-formylglycinamide. 10-Formyltetrahydrofolate + 5'-Phosphoribosylglycinamide <=> Tetrahydrofolate + 5'-Phosphoribosyl-N-formylglycinamide (R04325, EC 2.1.2.2). Catalysed by phosphoribosylglycinamide formyltransferase 1: JQU52_05355.
Step 4: 5'-Phosphoribosyl-N-formylglycinamide => 2-(Formamido)-N1-(5'-phosphoribosyl)acetamidine. ATP + 5'-Phosphoribosyl-N-formylglycinamide + L-Glutamine + H2O <=> ADP + Orthophosphate + 2-(Formamido)-N1-(5'-phosphoribosyl)acetamidine + L-Glutamate (R04463, EC 6.3.5.3). Catalysed by phosphoribosylformylglycinamidine synthase: purL (JQU52_11570).
Step 5: 2-(Formamido)-N1-(5'-phosphoribosyl)acetamidine => Aminoimidazole ribotide. ATP + 2-(Formamido)-N1-(5'-phosphoribosyl)acetamidine <=> ADP + Orthophosphate + Aminoimidazole ribotide (R04208, EC 6.3.3.1). Catalysed by phosphoribosylformylglycinamidine cyclo-ligase: JQU52_11700.
Step 6: Aminoimidazole ribotide => 5-Carboxyamino-1-(5-phospho-D-ribosyl)imidazole. ATP + Aminoimidazole ribotide + HCO3- <=> ADP + Orthophosphate + 5-Carboxyamino-1-(5-phospho-D-ribosyl)imidazole (R07404, EC 6.3.4.18). Catalysed by 5-(carboxyamino)imidazole ribonucleotide synthase: JQU52_14100.
Step 7: 5-Carboxyamino-1-(5-phospho-D-ribosyl)imidazole <=> 1-(5-Phospho-D-ribosyl)-5-amino-4-imidazolecarboxylate (R07405, EC 5.4.99.18). Catalysed by 5-(carboxyamino)imidazole ribonucleotide mutase: purE (JQU52_12980).
Step 8: 1-(5-Phospho-D-ribosyl)-5-amino-4-imidazolecarboxylate <=> 1-(5'-Phosphoribosyl)-5-amino-4-(N-succinocarboxamide)-imidazole. ATP + 1-(5-Phospho-D-ribosyl)-5-amino-4-imidazolecarboxylate + L-Aspartate <=> ADP + Orthophosphate + 1-(5'-Phosphoribosyl)-5-amino-4-(N-succinocarboxamide)-imidazole (R04591, EC 6.3.2.6). Catalysed by phosphoribosylaminoimidazole-succinocarboxamide synthase: JQU52_07260.
Step 9: 1-(5'-Phosphoribosyl)-5-amino-4-(N-succinocarboxamide)-imidazole <=> 1-(5'-Phosphoribosyl)-5-amino-4-imidazolecarboxamide. 1-(5'-Phosphoribosyl)-5-amino-4-(N-succinocarboxamide)-imidazole <=> Fumarate + 1-(5'-Phosphoribosyl)-5-amino-4-imidazolecarboxamide (R04559, EC 4.3.2.2). Catalysed by adenylosuccinate lyase: purB (JQU52_02375).
Step 10: 1-(5'-Phosphoribosyl)-5-amino-4-imidazolecarboxamide => 1-(5'-Phosphoribosyl)-5-formamido-4-imidazolecarboxamide. 10-Formyltetrahydrofolate + 1-(5'-Phosphoribosyl)-5-amino-4-imidazolecarboxamide <=> Tetrahydrofolate + 1-(5'-Phosphoribosyl)-5-formamido-4-imidazolecarboxamide (R04560, EC 2.1.2.3). Catalysed by phosphoribosylaminoimidazolecarboxamide formyltransferase / IMP cyclohydrolase: purH (JQU52_01480).
Step 11: 1-(5'-Phosphoribosyl)-5-formamido-4-imidazolecarboxamide <=> IMP. IMP + H2O <=> 1-(5'-Phosphoribosyl)-5-formamido-4-imidazolecarboxamide (R01127, EC 3.5.4.10). Catalysed by phosphoribosylaminoimidazolecarboxamide formyltransferase / IMP cyclohydrolase: purH.

## Guanine ribonucleotide biosynthesis, IMP => GDP,GTP (module M00050, complete in this genome)
Step 1: IMP => Xanthosine 5'-phosphate. IMP + NAD+ + H2O <=> Xanthosine 5'-phosphate + NADH + H+ (R01130, EC 1.1.1.205). Catalysed by IMP dehydrogenase: guaB (JQU52_14400).
Step 2: Xanthosine 5'-phosphate => GMP. ATP + Xanthosine 5'-phosphate + Ammonia <=> AMP + Diphosphate + GMP (R01230, EC 6.3.5.2). Catalysed by GMP synthase (glutamine-hydrolysing): guaA (JQU52_11455). Alternatively: ATP + Xanthosine 5'-phosphate + L-Glutamine + H2O <=> AMP + Diphosphate + GMP + L-Glutamate (R01231, EC 6.3.5.2). Catalysed by GMP synthase (glutamine-hydrolysing): guaA.
Step 3: GMP <=> GDP. ATP + GMP <=> ADP + GDP (R00332, EC 2.7.4.8). Catalysed by guanylate kinase: gmk (JQU52_08375).
Step 4: GDP <=> GTP. ATP + GDP <=> ADP + GTP (R00330, EC 2.7.4.6). Catalysed by nucleoside-diphosphate kinase: ndk (JQU52_13075).

## Adenine ribonucleotide biosynthesis, IMP => ADP,ATP (module M00049, complete in this genome)
Step 1: IMP => N6-(1,2-Dicarboxyethyl)-AMP. GTP + IMP + L-Aspartate <=> GDP + Orthophosphate + N6-(1,2-Dicarboxyethyl)-AMP (R01135, EC 6.3.4.4). Catalysed by adenylosuccinate synthase: JQU52_11660.
Step 2: N6-(1,2-Dicarboxyethyl)-AMP => AMP. N6-(1,2-Dicarboxyethyl)-AMP <=> Fumarate + AMP (R01083, EC 4.3.2.2). Catalysed by adenylosuccinate lyase: purB.
Step 3: AMP <=> ADP. ATP + AMP <=> 2 ADP (R00127, EC 2.7.4.3). Catalysed by adenylate kinase: adk (JQU52_13185).
Step 4: ADP <=> ATP. ATP + NDP <=> ADP + Nucleoside triphosphate (R00331, EC 2.7.4.6). Catalysed by nucleoside-diphosphate kinase: ndk.

## Deoxyribonucleotide biosynthesis, ADP/GDP/CDP/UDP => dATP/dGTP/dCTP/dUTP (module M00053, complete in this genome)
Step 1: ADP => dADP. dADP + Thioredoxin disulfide + H2O <=> Thioredoxin + ADP (R02017, EC 1.17.4.1). Catalysed by ribonucleoside-diphosphate reductase alpha chain: nrdA (JQU52_11580); ribonucleoside-diphosphate reductase beta chain: nrdB (JQU52_11590).
Step 2: dADP <=> dATP. ATP + dADP <=> ADP + dATP (R01137, EC 2.7.4.6). Catalysed by nucleoside-diphosphate kinase: ndk.
Step 3: New starting compound: GDP => dGDP. dGDP + Thioredoxin disulfide + H2O <=> GDP + Thioredoxin (R02019, EC 1.17.4.1). Catalysed by ribonucleoside-diphosphate reductase alpha chain: nrdA; ribonucleoside-diphosphate reductase beta chain: nrdB.
Step 4: dGDP <=> dGTP. ATP + dGDP <=> ADP + dGTP (R01857, EC 2.7.4.6). Catalysed by nucleoside-diphosphate kinase: ndk.
Step 5: New starting compound: CDP => dCDP. dCDP + Thioredoxin disulfide + H2O <=> Thioredoxin + CDP (R02024, EC 1.17.4.1). Catalysed by ribonucleoside-diphosphate reductase alpha chain: nrdA; ribonucleoside-diphosphate reductase beta chain: nrdB.
Step 6: dCDP => dCTP. ATP + dCDP <=> ADP + dCTP (R02326, EC 2.7.4.6). Catalysed by nucleoside-diphosphate kinase: ndk.
Step 7: New starting compound: UDP => dUDP. dUDP + Thioredoxin disulfide + H2O <=> Thioredoxin + UDP (R02018, EC 1.17.4.1). Catalysed by ribonucleoside-diphosphate reductase alpha chain: nrdA; ribonucleoside-diphosphate reductase beta chain: nrdB.
Step 8: dUDP => dUTP. ATP + dUDP <=> ADP + dUTP (R02331, EC 2.7.4.6). Catalysed by nucleoside-diphosphate kinase: ndk.

## Adenine ribonucleotide degradation, AMP => Urate (module M00958, partly present)
Step 1: AMP => IMP. Reaction R00181. No gene is listed for this step.
Step 2: IMP => Inosine. IMP + H2O <=> Inosine + Orthophosphate (R01126, EC 3.1.3.5). Catalysed by 5'-nucleotidase: JQU52_02440; 5'/3'-nucleotidase: surE (JQU52_12875).
Step 3: From the substrate of step 1: AMP => Adenosine. AMP + H2O <=> Adenosine + Orthophosphate (R00183, EC 3.1.3.5). Catalysed by 5'-nucleotidase: JQU52_02440; 5'/3'-nucleotidase: surE.
Step 4: Adenosine => Inosine. Adenosine + H2O <=> Inosine + Ammonia (R01560, EC 3.5.4.4). Catalysed by purine-nucleoside/S-methyl-5'-thioadenosine phosphorylase / adenosine deaminase: pgeF (JQU52_06560).
Step 5: Inosine <=> Hypoxanthine. Inosine + Orthophosphate <=> Hypoxanthine + alpha-D-Ribose 1-phosphate (R01863, EC 2.4.2.1). Catalysed by purine-nucleoside/S-methyl-5'-thioadenosine phosphorylase / adenosine deaminase: pgeF.
Step 6: Hypoxanthine => Xanthine. Reaction R01768 or R01769. No gene is listed for this step.
Step 7: Xanthine => Urate. Reaction R02103 or R02107. No gene is listed for this step.

## Guanine ribonucleotide degradation, GMP => Urate (module M00959, partly present)
Step 1: GMP => Guanosine. GMP + H2O <=> Guanosine + Orthophosphate (R01227, EC 3.1.3.5). Catalysed by 5'-nucleotidase: JQU52_02440; 5'/3'-nucleotidase: surE.
Step 2: Guanosine <=> Guanine. Guanosine + Orthophosphate <=> Guanine + alpha-D-Ribose 1-phosphate (R02147, EC 2.4.2.1). Catalysed by purine-nucleoside/S-methyl-5'-thioadenosine phosphorylase / adenosine deaminase: pgeF.
Step 3: Guanine => Xanthine. Reaction R01676. No gene is listed for this step.
Step 4: Xanthine => Urate. Reaction R02103 or R02107. No gene is listed for this step.

## Further reactions
* D-Ribose 5-phosphate => 5-Phospho-alpha-D-ribose 1-diphosphate. ATP + D-Ribose 5-phosphate <=> AMP + 5-Phospho-alpha-D-ribose 1-diphosphate (R01049, EC 2.7.6.1). Catalysed by ribose-phosphate pyrophosphokinase: JQU52_09695.
* 1-(5'-Phosphoribosyl)-5-amino-4-imidazolecarboxamide <=> 5-Amino-4-imidazolecarboxyamide. 1-(5'-Phosphoribosyl)-5-amino-4-imidazolecarboxamide + Diphosphate <=> 5-Amino-4-imidazolecarboxyamide + 5-Phospho-alpha-D-ribose 1-diphosphate (R04378, EC 2.4.2.7). Catalysed by adenine phosphoribosyltransferase: JQU52_06110.
* Hypoxanthine => IMP. IMP + Diphosphate <=> Hypoxanthine + 5-Phospho-alpha-D-ribose 1-diphosphate (R01132, EC 2.4.2.8). Catalysed by hypoxanthine phosphoribosyltransferase: JQU52_03435.
* dAMP <=> dADP. ATP + dAMP <=> ADP + dADP (R01547, EC 2.7.4.3). Catalysed by adenylate kinase: adk.
* dAMP <=> Deoxyadenosine. dAMP + H2O <=> Deoxyadenosine + Orthophosphate (R02088, EC 3.1.3.5). Catalysed by 5'-nucleotidase: JQU52_02440; 5'/3'-nucleotidase: surE.
* AMP <=> Adenine. AMP + Diphosphate <=> Adenine + 5-Phospho-alpha-D-ribose 1-diphosphate (R00190, EC 2.4.2.7). Catalysed by adenine phosphoribosyltransferase: JQU52_06110.
* Adenosine <=> Adenine. Adenosine + Orthophosphate <=> Adenine + alpha-D-Ribose 1-phosphate (R01561, EC 2.4.2.1). Catalysed by purine-nucleoside/S-methyl-5'-thioadenosine phosphorylase / adenosine deaminase: pgeF.
* Xanthine => Xanthosine 5'-phosphate. Xanthosine 5'-phosphate + Diphosphate <=> Xanthine + 5-Phospho-alpha-D-ribose 1-diphosphate (R02142, EC 2.4.2.8). Catalysed by hypoxanthine phosphoribosyltransferase: JQU52_03435.
* Xanthosine 5'-phosphate => Xanthosine. Xanthosine 5'-phosphate + H2O <=> Xanthosine + Orthophosphate (R02719, EC 3.1.3.5). Catalysed by 5'-nucleotidase: JQU52_02440; 5'/3'-nucleotidase: surE.
* Carbamoyl phosphate => HCO3- + Ammonia. ATP + Ammonia + HCO3- <=> ADP + Carbamoyl phosphate + H2O (R00150, EC 2.7.2.2). Catalysed by carbamate kinase: arcC (JQU52_02930).
* P1,P4-Bis(5'-adenosyl)tetraphosphate => ADP. P1,P4-Bis(5'-adenosyl)tetraphosphate + H2O <=> 2 ADP (R00125, EC 3.6.1.41). Catalysed by bis(5'-nucleosyl)-tetraphosphatase (symmetrical): JQU52_04660.
* Guanine => GMP. GMP + Diphosphate <=> Guanine + 5-Phospho-alpha-D-ribose 1-diphosphate (R01229, EC 2.4.2.8). Catalysed by hypoxanthine phosphoribosyltransferase: JQU52_03435.
* dGTP => dGMP. dGTP + H2O <=> dGMP + Diphosphate (R01855, EC 3.6.1.-). Catalysed by XTP/dITP diphosphohydrolase: rdgB (JQU52_04675).
* dGMP <=> Deoxyguanosine. dGMP + H2O <=> Deoxyguanosine + Orthophosphate (R01968, EC 3.1.3.5). Catalysed by 5'-nucleotidase: JQU52_02440; 5'/3'-nucleotidase: surE.
* dGMP <=> dGDP. ATP + dGMP <=> ADP + dGDP (R02090, EC 2.7.4.8). Catalysed by guanylate kinase: gmk.
* N6-Succino-2-amino-2'-deoxyadenylate => dZMP. N6-Succino-2-amino-2'-deoxyadenylate <=> dZMP + Fumarate (R12851, EC 4.3.2.2). Catalysed by adenylosuccinate lyase: purB.
* dZMP => dZDP. dZMP + ATP <=> dZDP + ADP (R12852, EC 2.7.4.8). Catalysed by guanylate kinase: gmk.
* dZDP => dZTP. dZDP + ATP <=> dZTP + ADP (R12853, EC 2.7.4.6). Catalysed by nucleoside-diphosphate kinase: ndk.
* dGTP => Deoxyguanosine. dGTP + H2O <=> Deoxyguanosine + Triphosphate (R01856, EC 3.1.5.1). Catalysed by dGTPase: JQU52_06780.
* GTP => Guanosine 3'-diphosphate 5'-triphosphate. ATP + GTP <=> AMP + Guanosine 3'-diphosphate 5'-triphosphate (R00429, EC 2.7.6.5). Catalysed by GTP pyrophosphokinase: JQU52_06115; GTP diphosphokinase / guanosine-3',5'-bis(diphosphate) 3'-diphosphatase: JQU52_08365.
* Guanosine 3'-diphosphate 5'-triphosphate <=> Guanosine 3',5'-bis(diphosphate). Guanosine 3'-diphosphate 5'-triphosphate + H2O <=> Guanosine 3',5'-bis(diphosphate) + Orthophosphate (R03409, EC 3.6.1.11, 3.6.1.40). Catalysed by exopolyphosphatase / guanosine-5'-triphosphate,3'-diphosphate pyrophosphatase: ppx (JQU52_12020).
* Guanosine 3',5'-bis(diphosphate) <=> GDP. Guanosine 3',5'-bis(diphosphate) + H2O <=> GDP + Diphosphate (R00336, EC 3.1.7.2). Catalysed by GTP diphosphokinase / guanosine-3',5'-bis(diphosphate) 3'-diphosphatase: JQU52_08365.
* IDP <=> ITP. ATP + IDP <=> ADP + ITP (R00722, EC 2.7.4.6). Catalysed by nucleoside-diphosphate kinase: ndk.
* ITP => IMP. ITP + H2O <=> IMP + Diphosphate (R00720, EC 3.6.1.66). Catalysed by XTP/dITP diphosphohydrolase: rdgB.
* ADP-ribose => D-Ribose 5-phosphate. ADP-ribose + H2O <=> AMP + D-Ribose 5-phosphate (R01054, EC 3.6.1.13, 3.6.1.-). Catalysed by ADP-ribose diphosphatase: JQU52_06770.
* alpha-D-Ribose 1-phosphate <=> D-Ribose 5-phosphate (R01057, EC 5.4.2.2). Catalysed by phosphoglucomutase: JQU52_06810.
* XTP => Xanthosine 5'-phosphate. XTP + H2O <=> Xanthosine 5'-phosphate + Diphosphate (R02720, EC 3.6.1.66). Catalysed by XTP/dITP diphosphohydrolase: rdgB.
* dIDP <=> dITP. ATP + dIDP <=> ADP + dITP (R03530, EC 2.7.4.6). Catalysed by nucleoside-diphosphate kinase: ndk.
* dITP => 2'-Deoxyinosine 5'-phosphate. dITP + H2O <=> 2'-Deoxyinosine 5'-phosphate + Diphosphate (R03531, EC 3.6.1.66). Catalysed by XTP/dITP diphosphohydrolase: rdgB.
* 3'-AMP => Adenosine. 3'-AMP + H2O <=> Adenosine + Orthophosphate (R01562, EC 3.1.3.6). Catalysed by 5'/3'-nucleotidase: surE.
* Guanosine 3'-phosphate => Guanosine. Guanosine 3'-phosphate + H2O <=> Guanosine + Orthophosphate (R02148, EC 3.1.3.6). Catalysed by 5'/3'-nucleotidase: surE.

## Modules complete in this genome
* De novo purine biosynthesis, PRPP + glutamine => IMP (M00048)
* Adenine ribonucleotide biosynthesis, IMP => ADP,ATP (M00049)
* Guanine ribonucleotide biosynthesis, IMP => GDP,GTP (M00050)
* Deoxyribonucleotide biosynthesis, ADP/GDP/CDP/UDP => dATP/dGTP/dCTP/dUTP (M00053)
* PRPP biosynthesis, ribose-5P => PRPP (M00005)
